One subsystem of Path2Models BMID000000140797, a genome-scale metabolic model of Brucella canis (strain ATCC 23365 / NCTC 10854): 13 reactions and 16 genes.
The model assigns no subsystems; reactions are grouped by the KEGG pathway of their KEGG reaction, so a group may be only a fragment of its pathway. Arrows are two-way because the pipeline did not curate directions.

- alpha-D-glucose 6-phosphate(2-) ⇌ alpha-D-glucose 1-phosphate(2-) in the intracellular. alpha-D-Glucose 1-phosphate 1,6-phosphomutase (EC 5.4.2.10, 5.4.2.2, 5.4.2.5, 5.4.2.6, 5.4.2.8), encoded by BCAN_RS00280 [BCAN_A0059] or MetaCyc_GJ7I_59_MONOMER. KEGG R00959.
- H(+) + diphosphate(3-) + UDP-D-glucose(2-) ⇌ H(+) + UTP (3-) + alpha-D-glucose 1-phosphate(2-) in the intracellular. UTP:alpha-D-glucose-1-phosphate uridylyltransferase (EC 2.7.7.9), encoded by galU [BCAN_B0074] or MetaCyc_GJ7I_2280_MONOMER. KEGG R00289.
- alpha-D-galactose 1-phosphate(2-) + UDP-D-glucose(2-) ⇌ alpha-D-glucose 1-phosphate(2-) + UDP-alpha-D-galactose in the intracellular. UDP-glucose:alpha-D-galactose-1-phosphate uridylyltransferase (EC 2.7.7.12), no gene assigned. KEGG R00955.
- UDP-D-glucose(2-) ⇌ UDP-alpha-D-galactose in the intracellular. UDP-glucose 4-epimerase (EC 5.1.3.2), encoded by BCAN_RS03300 [BCAN_A0728] or galE [BCAN_A1081] or galE [BCAN_B0542] or MetaCyc_GJ7I_2745_MONOMER or MetaCyc_GJ7I_720_MONOMER or MetaCyc_GJ7I_1069_MONOMER. KEGG R00291.
- UDP-alpha-D-galactose ⇌ UDP-alpha-D-galactofuranose in the intracellular. UDP-D-galactopyranose furanomutase (EC 5.4.99.9), no gene assigned. KEGG R00505.
- H(+) + alpha-D-glucose 6-phosphate(2-) + ADP ⇌ ATP + alpha-D-glucose in the intracellular. ATP:alpha-D-glucose 6-phosphotransferase (EC 2.7.1.1, 2.7.1.2), encoded by BCAN_RS14980 [BCAN_B1070]. KEGG R01786.
- H2O + alpha-D-glucose 6-phosphate(2-) ⇌ phosphate + alpha-D-glucose in the intracellular. alpha-D-Glucose 6-phosphate phosphohydrolase (EC 3.1.3.9), encoded by BCAN_RS14980 [BCAN_B1070]. KEGG R01788.
- pyruvate + D-glyceraldehyde 3-phosphate ⇌ 6-phosphonato-2-dehydro-3-deoxy-D-galactate(3-) in the intracellular. 2-dehydro-3-deoxy-D-galactonate-6-phosphate D-glyceraldehyde-3-phosphate-lyase (pyruvate-forming) (EC 4.1.2.21), encoded by BCAN_RS14460 [BCAN_B0958] or MetaCyc_GJ7I_3151_MONOMER. KEGG R01064.
- H(+) + ADP + 6-phosphonato-2-dehydro-3-deoxy-D-galactate(3-) ⇌ 2-dehydro-3-deoxy-D-galactonate + ATP in the intracellular. ATP:2-dehydro-3-deoxy-galactonokinase (EC 2.7.1.58), encoded by BCAN_RS14465 [BCAN_B0959] or MetaCyc_GJ7I_3152_MONOMER. KEGG R03387.
- D-galactonate ⇌ 2-dehydro-3-deoxy-D-galactonate + H2O in the intracellular. D-Galactonate hydro-lyase (EC 4.2.1.6), no gene assigned. KEGG R03033.
- H(+) + NADH(2-) + D-galactono-1,4-lactone ⇌ NAD(+) + D-galactopyranose in the intracellular. D-Galactose:NAD+ 1-oxidoreductase (EC 1.1.1.48), encoded by BCAN_RS14475 [BCAN_B0961]. KEGG R01094.
- H(+) + D-galactono-1,4-lactone + NADPH ⇌ NADP(+) + D-galactopyranose in the intracellular. D-Galactose:NADP+ 1-oxidoreductase (EC 1.1.1.120, 1.1.1.48), encoded by BCAN_RS14475 [BCAN_B0961]. KEGG R01097.
- H2O + N-acetyl-D-galactosamine 6-phosphate ⇌ acetate + D-galactosamine 6-phosphate in the intracellular. N-acetyl-D-galactosamine 6-phosphate amidohydrolase (EC 3.5.1.25), encoded by MetaCyc_GJ7I_3123_MONOMER. KEGG R05168.

Subsystem: Galactose metabolism